A KEGG organism pathway
Organism: Francisella persica (Prokaryotes > Bacteria > other Gammaproteobacteria > Francisella)
The steps and any description are KEGG's general ones. This genome's genes are matched to them by orthology.

## Reactions
* Succinate semialdehyde => Succinate. Succinate semialdehyde + NAD+ + H2O <=> Succinate + NADH + H+ (R00713, EC 1.2.1.16). Catalysed by succinate-semialdehyde dehydrogenase / glutarate-semialdehyde dehydrogenase: gabD (ACH24_05830).
* Succinate semialdehyde => Succinate. Succinate semialdehyde + NADP+ + H2O <=> Succinate + NADPH + H+ (R00714, EC 1.2.1.16, 1.2.1.79). Catalysed by succinate-semialdehyde dehydrogenase / glutarate-semialdehyde dehydrogenase: gabD.
* L-Glutamate <=> Ammonia + 2-Oxoglutarate. L-Glutamate + NADP+ + H2O <=> 2-Oxoglutarate + Ammonia + NADPH + H+ (R00248, EC 1.4.1.4). Catalysed by glutamate dehydrogenase (NADP+): ACH24_00395.
* L-Glutamate => L-Glutamine. ATP + L-Glutamate + Ammonia <=> ADP + Orthophosphate + L-Glutamine (R00253, EC 6.3.1.2). Catalysed by glutamine synthetase: ACH24_05650.
* L-Glutamine => Ammonia + L-Glutamate. L-Glutamine + H2O <=> L-Glutamate + Ammonia (R00256, EC 3.5.1.2, 6.3.5.5). Catalysed by glutaminase: ACH24_05655; carbamoyl-phosphate synthase large subunit: ACH24_06150; carbamoyl-phosphate synthase small subunit: ACH24_06145.
* L-Glutamine => Carbamoyl phosphate. 2 ATP + L-Glutamine + HCO3- + H2O <=> 2 ADP + Orthophosphate + L-Glutamate + Carbamoyl phosphate (R00575, EC 6.3.5.5). Catalysed by carbamoyl-phosphate synthase large subunit: ACH24_06150; carbamoyl-phosphate synthase small subunit: ACH24_06145.
* L-Glutamine => D-Glucosamine 6-phosphate. L-Glutamine + D-Fructose 6-phosphate <=> L-Glutamate + D-Glucosamine 6-phosphate (R00768, EC 2.6.1.16). Catalysed by glutamine---fructose-6-phosphate transaminase (isomerizing): ACH24_01415.
* L-Glutamine => 5-Phosphoribosylamine. 5-Phosphoribosylamine + Diphosphate + L-Glutamate <=> L-Glutamine + 5-Phospho-alpha-D-ribose 1-diphosphate + H2O (R01072, EC 2.4.2.14). Catalysed by amidophosphoribosyltransferase: ACH24_06440.
* (S)-1-Pyrroline-5-carboxylate <=> L-Glutamate. (S)-1-Pyrroline-5-carboxylate + NAD+ + 2 H2O <=> L-Glutamate + NADH + H+ (R00707, EC 1.2.1.88). Catalysed by RHH-type transcriptional regulator, proline utilization regulon repressor / proline dehydrogenase / delta 1-pyrroline-5-carboxylate dehydrogenase: ACH24_02695.
* (S)-1-Pyrroline-5-carboxylate <=> L-Glutamate. (S)-1-Pyrroline-5-carboxylate + NADP+ + 2 H2O <=> L-Glutamate + NADPH + H+ (R00708, EC 1.2.1.88). Catalysed by RHH-type transcriptional regulator, proline utilization regulon repressor / proline dehydrogenase / delta 1-pyrroline-5-carboxylate dehydrogenase: ACH24_02695.
* L-Aspartate <=> Oxaloacetate. L-Aspartate + 2-Oxoglutarate <=> Oxaloacetate + L-Glutamate (R00355, EC 2.6.1.1). Catalysed by aspartate aminotransferase: ACH24_02760, ACH24_04745.
* L-Asparagine => L-Aspartate. L-Asparagine + H2O <=> L-Aspartate + Ammonia (R00485, EC 3.5.1.1). Catalysed by L-asparaginase: ACH24_02795; L-asparaginase / beta-aspartyl-peptidase: ACH24_04040.
* L-Aspartate => N6-(1,2-Dicarboxyethyl)-AMP. GTP + IMP + L-Aspartate <=> GDP + Orthophosphate + N6-(1,2-Dicarboxyethyl)-AMP (R01135, EC 6.3.4.4). Catalysed by adenylosuccinate synthase: ACH24_05625.
* N6-(1,2-Dicarboxyethyl)-AMP => Fumarate. N6-(1,2-Dicarboxyethyl)-AMP <=> Fumarate + AMP (R01083, EC 4.3.2.2). Catalysed by adenylosuccinate lyase: ACH24_06450.
* L-Aspartate => N-Carbamoyl-L-aspartate. Carbamoyl phosphate + L-Aspartate <=> Orthophosphate + N-Carbamoyl-L-aspartate (R01397, EC 2.1.3.2). Catalysed by aspartate carbamoyltransferase catalytic subunit: ACH24_06155.

This pathway is Alanine, aspartate and glutamate metabolism - Francisella persica.
KEGG pathway fper00250
Class: Metabolism > Amino acid metabolism
